Pathway: Sphingolipid metabolism - Seonamhaeicola sp. S2-3
KEGG pathway seon00600
Organism: Seonamhaeicola sp. S2-3 (Prokaryotes > Bacteria > Bacteroidota > Seonamhaeicola)
Genes are placed on KEGG's reference pathway by orthology. The organism may not use every step.
Class: Metabolism > Lipid metabolism

## Reactions
- 3-Dehydrosphinganine => Sphinganine. Sphinganine + NADP+ <=> 3-Dehydrosphinganine + NADPH + H+ (R02978, EC 1.1.1.102). Catalysed by 3-dehydrosphinganine reductase: BWZ22_13760.
- Glucosylceramide => N-Acylsphingosine. Glucosylceramide + H2O <=> D-Glucose + N-Acylsphingosine (R01498, EC 3.2.1.45). Catalysed by glucosylceramidase: BWZ22_03100, BWZ22_03105.
- Lactosylceramide => Glucosylceramide. Lactosylceramide + H2O <=> Glucosylceramide + D-Galactose (R03355, EC 3.2.1.23). Catalysed by beta-galactosidase: BWZ22_10265, BWZ22_10445, BWZ22_10500, BWZ22_10610, BWZ22_11710.
- D-Glucosylsphingosine => Sphingosine. D-Glucosylsphingosine + H2O <=> D-Glucose + Sphingosine (R13178, EC 3.2.1.45). Catalysed by glucosylceramidase: BWZ22_03100, BWZ22_03105.
